# citric acid cycle pathway

Organism: Canis lupus familiaris
Source: Rat Genome Database Pathway Ontology annotations
Evidence codes: ISO sequence orthology

The series of chemical reactions that are central to all aerobic cells and constitute the citric acid cycle. Also known as the tricarboxylic acid cycle (TCA) or Krebs cycle, it is the center of convergence for all molecular fuels.

Genes annotated directly (10):
- SUCLG1 (succinate-CoA ligase GDP/ADP-forming subunit alpha): ISO from SMPDB; ISO PMID:17403370
- SDHC (succinate dehydrogenase complex subunit C): ISO from SMPDB; ISO PMID:16143825
- SUCLG2 (succinate-CoA ligase GDP-forming subunit beta): ISO from SMPDB; ISO PMID:17403370
- DLD (dihydrolipoamide dehydrogenase): ISO from SMPDB; ISO PMID:10672230
- SDHB (succinate dehydrogenase complex iron sulfur subunit B): ISO from SMPDB; ISO PMID:16143825
- SDHA (succinate dehydrogenase complex flavoprotein subunit A): ISO from SMPDB; ISO PMID:16143825
- DLST (dihydrolipoamide S-succinyltransferase): ISO from SMPDB; ISO PMID:10672230
- OGDH (oxoglutarate dehydrogenase): ISO from SMPDB; ISO PMID:10672230
- SDHD (succinate dehydrogenase complex subunit D): ISO from SMPDB; ISO PMID:16143825
- SUCLA2 (succinate-CoA ligase ADP-forming subunit beta): ISO PMID:17403370

Genes annotated directly: ISO from SMPDB (12):
MPC1, IDH3A, IDH3G, PDHA1, PDHB, DLAT, ACO2, FH, IDH3B, MDH2, PC, CS

Identifier: PW:0000026
Parent terms: is a energy metabolic pathway; part of energy homeostasis pathway
Child terms with annotated genes: altered citric acid cycle pathway (3)
